A KEGG organism pathway
Organism: Collinsella stercoris (Prokaryotes > Bacteria > Actinomycetota > Collinsella)
The steps and any description are KEGG's general ones. This genome's genes are matched to them by orthology.

[Reaction sequence 1]
1. D-Glucose 1-phosphate => dTDP-glucose. dTTP + D-Glucose 1-phosphate <=> Diphosphate + dTDP-glucose (R02328, EC 2.7.7.24). Catalysed by glucose-1-phosphate thymidylyltransferase: rfbA (LK434_02585), rfbA (LK434_02745).
2. dTDP-glucose => dTDP-4-oxo-6-deoxy-D-glucose. dTDP-glucose <=> dTDP-4-oxo-6-deoxy-D-glucose + H2O (R06513, EC 4.2.1.46). Catalysed by dTDP-glucose 4,6-dehydratase: rfbB (LK434_02590), rfbB (LK434_02770).
3. dTDP-4-oxo-6-deoxy-D-glucose <=> dTDP-4-dehydro-beta-L-rhamnose (R06514, EC 5.1.3.13). Catalysed by dTDP-4-dehydrorhamnose 3,5-epimerase/reductase: LK434_02595, LK434_02775.
4. dTDP-4-dehydro-beta-L-rhamnose => dTDP-L-rhamnose. dTDP-L-rhamnose + NADP+ <=> dTDP-4-dehydro-beta-L-rhamnose + NADPH + H+ (R02777, EC 1.1.1.133). Catalysed by dTDP-4-dehydrorhamnose 3,5-epimerase/reductase: LK434_02595, LK434_02775.

This pathway is Polyketide sugar unit biosynthesis - Collinsella stercoris.
KEGG pathway cstc00523
Class: Metabolism > Metabolism of terpenoids and polyketides

[Modules complete in this genome]
  dTDP-L-Rha biosynthesis, Glc-1P => dTDP-L-Rha (M00793)
